Organism: Methylogaea oryzae E10, genome GCF_019669985.1 (Gammaproteobacteria); 12 of 12 orthologous groups of one pathway present.

- ArgA, N-acetylglutamate synthase (COG1246; EC 2.3.1.1): K5607_RS10430 (WP_221046981.1, 438 aa)
- ArgJ, Glutamate N-acetyltransferase (ornithine transacetylase) (COG1364; EC 2.3.1.1;EC 2.3.1.35): K5607_RS05165 (WP_221048404.1, 405 aa)
- ArgB, N-acetylglutamate kinase (COG0548; EC 2.7.2.8): K5607_RS00910 (WP_221047938.1, 301 aa), K5607_RS10430 (WP_221046981.1, 438 aa)
- ArgC, N-acetyl-gamma-glutamylphosphate reductase (COG0002; EC 1.2.1.38): K5607_RS01360 (WP_221047993.1, 343 aa)
- ArgD, Acetylornithine aminotransferase (COG0160; EC 2.6.1.11): K5607_RS08950 (WP_221048845.1, 471 aa)
- ArgD, Acetylornithine aminotransferase (COG4992; EC 2.6.1.11;EC 2.6.1.17): K5607_RS06820 (WP_221048608.1, 462 aa), K5607_RS12315 (WP_221047184.1, 391 aa)
- ArgE, Acetylornithine deacetylase (COG0624; EC 3.5.1.16): K5607_RS02720 (WP_246599004.1, 401 aa), K5607_RS10425 (WP_221046980.1, 385 aa), K5607_RS12030 (WP_221047142.1, 375 aa)
- CarA, Carbamoylphosphate synthase small subunit (COG0505; EC 6.3.5.5): K5607_RS11620 (WP_221047091.1, 375 aa)
- CarB, Carbamoylphosphate synthase large subunit (COG0458; EC 6.3.5.5): K5607_RS11615 (WP_221047090.1, 1074 aa)
- ArgF, Ornithine carbamoyltransferase (COG0078; EC 2.1.3.3): K5607_RS12320 (WP_221047185.1, 301 aa)
- ArgG, Argininosuccinate synthase (COG0137; EC 6.3.4.5): K5607_RS02620 (WP_221048102.1, 409 aa)
- ArgH, Argininosuccinate lyase (COG0165; EC 4.3.2.1): K5607_RS14105 (WP_054772660.1, 458 aa)

Pathway or system: Arginine biosynthesis.
